Thiamine metabolism - Thioalkalivibrio sulfidiphilus
KEGG pathway tgr00730
Organism: Thioalkalivibrio sulfidiphilus (Prokaryotes > Bacteria > other Gammaproteobacteria > Thioalkalivibrio)
The steps and any description are KEGG's general ones. This genome's genes are matched to them by orthology.
Class: Metabolism > Metabolism of cofactors and vitamins

## Thiamine biosynthesis, prokaryotes, AIR (+ DXP/glycine) => TMP/TPP (module M00895, partly present)
1. Sulfur-carrier protein => Adenylyl-[sulfur-carrier protein]. Reaction R07459. No gene is listed for this step.
2. Adenylyl-[sulfur-carrier protein] => Thiocarboxy-[sulfur-carrier protein]. Reaction R07461. No gene is listed for this step.
3. New starting compound: Glycine => Iminoglycine. Glycine + Oxygen <=> Iminoglycine + Hydrogen peroxide (R07463, EC 1.4.3.19). Catalysed by glycine oxidase: Tgr7_3234.
4. 1-Deoxy-D-xylulose 5-phosphate + Iminoglycine + Thiocarboxy-[sulfur-carrier protein] => 2-[(2R,5Z)-2-Carboxy-4-methylthiazol-5(2H)-ylidene]ethyl phosphate. 1-Deoxy-D-xylulose 5-phosphate + Iminoglycine + Thiocarboxy-[sulfur-carrier protein] <=> 2-[(2R,5Z)-2-Carboxy-4-methylthiazol-5(2H)-ylidene]ethyl phosphate + Sulfur-carrier protein + 2 H2O (R10247, EC 2.8.1.10). Catalysed by thiazole synthase: Tgr7_3236.
5. 2-[(2R,5Z)-2-Carboxy-4-methylthiazol-5(2H)-ylidene]ethyl phosphate => 2-(2-Carboxy-4-methylthiazol-5-yl)ethyl phosphate. Reaction R09977. No gene is listed for this step.
6. New starting compound: Aminoimidazole ribotide => 4-Amino-2-methyl-5-(phosphooxymethyl)pyrimidine. Aminoimidazole ribotide + S-Adenosyl-L-methionine <=> 4-Amino-2-methyl-5-(phosphooxymethyl)pyrimidine + 5'-Deoxyadenosine + L-Methionine + Formate + CO (R03472, EC 4.1.99.17). Catalysed by phosphomethylpyrimidine synthase: Tgr7_0487.
7. 4-Amino-2-methyl-5-(phosphooxymethyl)pyrimidine => 4-Amino-5-hydroxymethyl-2-methylpyrimidine diphosphate. ATP + 4-Amino-2-methyl-5-(phosphooxymethyl)pyrimidine <=> ADP + 4-Amino-5-hydroxymethyl-2-methylpyrimidine diphosphate (R04509, EC 2.7.4.7). Catalysed by hydroxymethylpyrimidine/phosphomethylpyrimidine kinase: Tgr7_2419.
8. 4-Amino-5-hydroxymethyl-2-methylpyrimidine diphosphate + 2-(2-Carboxy-4-methylthiazol-5-yl)ethyl phosphate => Thiamin monophosphate. 4-Amino-5-hydroxymethyl-2-methylpyrimidine diphosphate + 2-(2-Carboxy-4-methylthiazol-5-yl)ethyl phosphate <=> Thiamin monophosphate + Diphosphate + CO2 (R10712, EC 2.5.1.3). Catalysed by thiamine-phosphate pyrophosphorylase: Tgr7_2420.
9. Thiamin monophosphate => Thiamin diphosphate. ATP + Thiamin monophosphate <=> ADP + Thiamin diphosphate (R00617, EC 2.7.4.16). Catalysed by thiamine-monophosphate kinase: Tgr7_1564.

## Thiamine salvage pathway, HMP/HET => TMP (module M00899, partly present)
1. 5-(2-Hydroxyethyl)-4-methylthiazole => 4-Methyl-5-(2-phosphooxyethyl)thiazole. Reaction R04448. No gene is listed for this step.
2. New starting compound: 4-Amino-5-hydroxymethyl-2-methylpyrimidine => 4-Amino-2-methyl-5-(phosphooxymethyl)pyrimidine. ATP + 4-Amino-5-hydroxymethyl-2-methylpyrimidine <=> ADP + 4-Amino-2-methyl-5-(phosphooxymethyl)pyrimidine (R03471, EC 2.7.1.49). Catalysed by hydroxymethylpyrimidine/phosphomethylpyrimidine kinase: Tgr7_2419.
3. 4-Amino-2-methyl-5-(phosphooxymethyl)pyrimidine => 4-Amino-5-hydroxymethyl-2-methylpyrimidine diphosphate. Reaction R04509 (Tgr7_2419), as in step 7 of module M00895.
4. 4-Amino-5-hydroxymethyl-2-methylpyrimidine diphosphate + 4-Methyl-5-(2-phosphooxyethyl)thiazole => Thiamin monophosphate. 4-Amino-5-hydroxymethyl-2-methylpyrimidine diphosphate + 4-Methyl-5-(2-phosphooxyethyl)thiazole <=> Diphosphate + Thiamin monophosphate (R03223, EC 2.5.1.3). Catalysed by thiamine-phosphate pyrophosphorylase: Tgr7_2420.

## Further reactions
* Thiamin monophosphate => Thiamine. Thiamin monophosphate + H2O <=> Thiamine + Orthophosphate (R02135, EC 3.1.3.100). Catalysed by ribosome biogenesis GTPase / thiamine phosphate phosphatase: Tgr7_1078.
* Thiamin diphosphate => Thiamin monophosphate. Thiamin diphosphate + H2O <=> Thiamin monophosphate + Orthophosphate (R00615, EC 3.6.1.-). Catalysed by ribosome biogenesis GTPase / thiamine phosphate phosphatase: Tgr7_1078.
* Thiamin diphosphate => Thiamin triphosphate. Thiamin diphosphate + ADP <=> Thiamin triphosphate + AMP (R11319, EC 2.7.4.3). Catalysed by adenylate kinase: Tgr7_0354, Tgr7_2713.
* D-Glyceraldehyde 3-phosphate + Pyruvate => 1-Deoxy-D-xylulose 5-phosphate. Pyruvate + D-Glyceraldehyde 3-phosphate <=> 1-Deoxy-D-xylulose 5-phosphate + CO2 (R05636, EC 2.2.1.7). Catalysed by 1-deoxy-D-xylulose-5-phosphate synthase: Tgr7_0832.
* [Enzyme]-cysteine + L-Cysteine => [Enzyme]-S-sulfanylcysteine. [Enzyme]-cysteine + L-Cysteine <=> [Enzyme]-S-sulfanylcysteine + L-Alanine (R07460, EC 2.8.1.7). Catalysed by cysteine desulfurase: Tgr7_1487, Tgr7_2059.
